MapMan bin: Protein homeostasis > ubiquitin-proteasome system > ubiquitin-fold protein conjugation > ubiquitin conjugation (ubiquitylation) > ubiquitin-ligase E3 activities > RING-domain E3 ligase activities > RING-H2-class ligase activities
Species: Miscanthus sinensis
Database: MapMan bin assignment (PLAZA 5.0)
Identifier: 19.2.2.1.4.3.3
Parent bin: Protein homeostasis > ubiquitin-proteasome system > ubiquitin-fold protein conjugation > ubiquitin conjugation (ubiquitylation) > ubiquitin-ligase E3 activities > RING-domain E3 ligase activities
Child terms with annotated genes: Protein homeostasis > ubiquitin-proteasome system > ubiquitin-fold protein conjugation > ubiquitin conjugation (ubiquitylation) > ubiquitin-ligase E3 activities > RING-domain E3 ligase activities > RING-H2-class ligase activities > ATL-subclass ligase (158); Protein homeostasis > ubiquitin-proteasome system > ubiquitin-fold protein conjugation > ubiquitin conjugation (ubiquitylation) > ubiquitin-ligase E3 activities > RING-domain E3 ligase activities > RING-H2-class ligase activities > BTL-subclass ligase (16); Protein homeostasis > ubiquitin-proteasome system > ubiquitin-fold protein conjugation > ubiquitin conjugation (ubiquitylation) > ubiquitin-ligase E3 activities > RING-domain E3 ligase activities > RING-H2-class ligase activities > CTL-subclass ligase (35); Protein homeostasis > ubiquitin-proteasome system > ubiquitin-fold protein conjugation > ubiquitin conjugation (ubiquitylation) > ubiquitin-ligase E3 activities > RING-domain E3 ligase activities > RING-H2-class ligase activities > ubiquitin protein ligase (BRIZ) (4); Protein homeostasis > ubiquitin-proteasome system > ubiquitin-fold protein conjugation > ubiquitin conjugation (ubiquitylation) > ubiquitin-ligase E3 activities > RING-domain E3 ligase activities > RING-H2-class ligase activities > ubiquitin protein ligase (RIN) (2); Protein homeostasis > ubiquitin-proteasome system > ubiquitin-fold protein conjugation > ubiquitin conjugation (ubiquitylation) > ubiquitin-ligase E3 activities > RING-domain E3 ligase activities > RING-H2-class ligase activities > ubiquitin protein ligase (RFI2) (5); Protein homeostasis > ubiquitin-proteasome system > ubiquitin-fold protein conjugation > ubiquitin conjugation (ubiquitylation) > ubiquitin-ligase E3 activities > RING-domain E3 ligase activities > RING-H2-class ligase activities > ubiquitin protein ligase (RIE1) (16); Protein homeostasis > ubiquitin-proteasome system > ubiquitin-fold protein conjugation > ubiquitin conjugation (ubiquitylation) > ubiquitin-ligase E3 activities > RING-domain E3 ligase activities > RING-H2-class ligase activities > ubiquitin protein ligase (BRH) (3)

Protein homeostasis > ubiquitin-proteasome system > ubiquitin-fold protein conjugation > ubiquitin conjugation (ubiquitylation) > ubiquitin-ligase E3 activities > RING-domain E3 ligase activities > RING-H2-class ligase activities > ATL-subclass ligase (158):
Misin01G056500 Misin01G293100 Misin01G294700 Misin01G327800 Misin01G358600 Misin01G452200 Misin01G480200 Misin01G480300 Misin01G498600 Misin02G041300 Misin02G263600 Misin02G281700 Misin02G284400 Misin02G322200 Misin02G450300 Misin02G473600 Misin03G010400 Misin03G011700 Misin03G156700 Misin03G196200 Misin03G196500 Misin03G231500 Misin03G255500 Misin03G267900 Misin03G334600
Misin04G175500 Misin04G214400 Misin04G264800 Misin04G274000 Misin04G283500 Misin05G024300 Misin05G024400 Misin05G024800 Misin05G262600 Misin05G269700 Misin06G018600 Misin06G018800 Misin06G019100 Misin06G019200 Misin06G127900 Misin06G255700 Misin06G266600 Misin07G055300 Misin07G102000 Misin07G107000 Misin07G107100 Misin07G108000 Misin07G108100 Misin07G108200 Misin07G221100
Misin07G296700 Misin07G352900 Misin07G366900 Misin07G379600 Misin07G441800 Misin07G447900 Misin07G452200 Misin07G482200 Misin07G482800 Misin07G520800 Misin07G545500 Misin08G055900 Misin08G100600 Misin08G106200 Misin08G106700 Misin08G109400 Misin08G152400 Misin08G166300 Misin08G168400 Misin08G168600 Misin08G168700 Misin08G174100 Misin08G238900 Misin08G243800 Misin08G274000
Misin08G274800 Misin08G323300 Misin08G332200 Misin09G177300 Misin11G075200 Misin11G090300 Misin11G103000 Misin11G103100 Misin11G183500 Misin11G192800 Misin11G202100 Misin11G240200 Misin11G248600 Misin12G083800 Misin12G092500 Misin12G099500 Misin12G099600 Misin12G194000 Misin12G217500 Misin12G258000 Misin13G120500 Misin13G144100 Misin13G154400 Misin13G191100 Misin14G038200
Misin14G043400 Misin14G143900 Misin15G023300 Misin15G049400 Misin15G181100 Misin16G072800 Misin16G088200 Misin16G126800 Misin16G126900 Misin16G127100 Misin16G205200 Misin16G263500 Misin17G070600 Misin17G100600 Misin17G102400 Misin17G102500 Misin17G208800 Misin17G266600 Misin18G068900 Misin18G082700 Misin18G095400 Misin18G103100 Misin18G104600 Misin18G121600 Misin18G156600
Misin18G156700 Misin18G156800 Misin18G157100 Misin18G157200 Misin18G157400 Misin18G157700 Misin18G270300 Misin18G271600 Misin18G278500 Misin19G054700 Misin19G066400 Misin19G070600 Misin19G094800 Misin19G101400 Misin19G102500 Misin19G119900 Misin19G152700 Misin19G153400 Misin19G153500 Misin19G243400 Misin19G273600 MisinT016000 MisinT018300 MisinT070600 MisinT170000
MisinT271800 MisinT271900 MisinT274000 MisinT289200 MisinT330200 MisinT393800 MisinT460300 MisinT496100

Protein homeostasis > ubiquitin-proteasome system > ubiquitin-fold protein conjugation > ubiquitin conjugation (ubiquitylation) > ubiquitin-ligase E3 activities > RING-domain E3 ligase activities > RING-H2-class ligase activities > BTL-subclass ligase (16):
- Misin05G128500
- Misin01G032600
- MisinT112100
- Misin01G402500
- Misin01G194800
- Misin01G352300
- MisinT264000
- Misin06G293400
- Misin06G287200
- Misin02G186900
- Misin02G348700
- Misin02G411000
- Misin16G179300
- MisinT022800
- Misin17G179700
- Misin02G357800

Protein homeostasis > ubiquitin-proteasome system > ubiquitin-fold protein conjugation > ubiquitin conjugation (ubiquitylation) > ubiquitin-ligase E3 activities > RING-domain E3 ligase activities > RING-H2-class ligase activities > CTL-subclass ligase (35):
Misin01G465500, Misin02G459000, Misin03G235700, Misin03G243100, Misin04G253500, Misin04G260600, Misin05G066300, Misin05G221900, Misin06G047000, Misin06G221700, Misin06G228700, Misin07G040600, Misin07G249100, Misin08G040700, Misin11G023800, Misin11G173000, Misin11G193300, Misin11G236300, Misin12G031400, Misin12G194600, Misin12G226400, Misin12G249700, Misin13G066800, Misin13G156600, Misin16G072500,
Misin16G223500, Misin16G229000, Misin17G070300, Misin17G229600, Misin17G241900, Misin18G005000, Misin18G008400, Misin18G246700, Misin19G244100, MisinT258300

Protein homeostasis > ubiquitin-proteasome system > ubiquitin-fold protein conjugation > ubiquitin conjugation (ubiquitylation) > ubiquitin-ligase E3 activities > RING-domain E3 ligase activities > RING-H2-class ligase activities > ubiquitin protein ligase (BRIZ) (4):
- Misin07G065400
- Misin08G065800
- Misin11G235800
- Misin12G249400

Protein homeostasis > ubiquitin-proteasome system > ubiquitin-fold protein conjugation > ubiquitin conjugation (ubiquitylation) > ubiquitin-ligase E3 activities > RING-domain E3 ligase activities > RING-H2-class ligase activities > ubiquitin protein ligase (RIN) (2):
Misin03G262900 Misin04G286300

Protein homeostasis > ubiquitin-proteasome system > ubiquitin-fold protein conjugation > ubiquitin conjugation (ubiquitylation) > ubiquitin-ligase E3 activities > RING-domain E3 ligase activities > RING-H2-class ligase activities > ubiquitin protein ligase (RFI2) (5):
- Misin07G257900
- Misin16G063400
- Misin06G142500
- Misin17G061300
- Misin13G170800

Protein homeostasis > ubiquitin-proteasome system > ubiquitin-fold protein conjugation > ubiquitin conjugation (ubiquitylation) > ubiquitin-ligase E3 activities > RING-domain E3 ligase activities > RING-H2-class ligase activities > ubiquitin protein ligase (RIE1) (16):
- Misin03G141500
- Misin16G066200
- Misin04G122400
- Misin07G440700
- Misin12G189100
- Misin05G061600
- Misin08G281100
- Misin08G325300
- Misin17G080100
- Misin03G109700
- Misin04G162100
- Misin06G038200
- Misin11G195500
- Misin08G238000
- Misin07G490700
- Misin07G518900

Protein homeostasis > ubiquitin-proteasome system > ubiquitin-fold protein conjugation > ubiquitin conjugation (ubiquitylation) > ubiquitin-ligase E3 activities > RING-domain E3 ligase activities > RING-H2-class ligase activities > ubiquitin protein ligase (BRH) (3):
- Misin11G188200
- Misin12G195200
- Misin07G444300
